A KEGG organism pathway
Organism: Streptomyces lincolnensis (Prokaryotes > Bacteria > Actinomycetota > Streptomyces)
Projected from a reference pathway through KEGG orthologs, so not all of it need apply to this organism.

Reactions:
Chorismate => 2-Amino-2-deoxyisochorismate. 2-Amino-2-deoxyisochorismate + L-Glutamate <=> Chorismate + L-Glutamine (R08956, EC 2.6.1.86). Catalysed by 2-amino-4-deoxychorismate synthase: SLINC_2449, SLINC_5461.
2-Amino-2-deoxyisochorismate => (5S,6S)-6-Amino-5-hydroxycyclohexa-1,3-diene-1-carboxylate. 2-Amino-2-deoxyisochorismate + H2O <=> (5S,6S)-6-Amino-5-hydroxycyclohexa-1,3-diene-1-carboxylate + Pyruvate (R11463, EC 3.3.2.15). Catalysed by trans-2,3-dihydro-3-hydroxyanthranilic acid synthase: SLINC_5468.
(5S,6S)-6-Amino-5-hydroxycyclohexa-1,3-diene-1-carboxylate <=> (1R,6S)-6-Amino-5-oxocyclohex-2-ene-1-carboxylate (R09707, EC 5.3.3.17). Catalysed by trans-2,3-dihydro-3-hydroxyanthranilate isomerase: SLINC_0257.
Chorismate => Anthranilate. Chorismate + L-Glutamine <=> Anthranilate + Pyruvate + L-Glutamate (R00986, EC 4.1.3.27). Catalysed by anthranilate synthase component I: SLINC_2371.

This pathway is Phenazine biosynthesis - Streptomyces lincolnensis.
KEGG pathway sls00405
Class: Metabolism > Biosynthesis of other secondary metabolites
